MapMan bin: Lipid metabolism > fatty acid biosynthesis > endoplasmic reticulum-localized fatty acid elongase (FAE) system > very long chain fatty acid elongation
Species: Eragrostis curvula
Database: MapMan bin assignment (PLAZA 5.0)
Identifier: 5.1.6.2
Parent bin: Lipid metabolism > fatty acid biosynthesis > endoplasmic reticulum-localized fatty acid elongase (FAE) system
Child terms with annotated genes: Lipid metabolism > fatty acid biosynthesis > endoplasmic reticulum-localized fatty acid elongase (FAE) system > very long chain fatty acid elongation > catalytic protein (CER2) (2)

Lipid metabolism > fatty acid biosynthesis > endoplasmic reticulum-localized fatty acid elongase (FAE) system > very long chain fatty acid elongation > catalytic protein (CER2) (2):
EJB05_39342, EJB05_09738
